Pathway: Neuroactive ligand-receptor interaction - Salvelinus fontinalis (brook trout)
KEGG pathway sfon04080
Organism: Salvelinus fontinalis (brook trout) (Eukaryotes > Animals > Fishes > other Teleostei)
The steps and any description are KEGG's general ones. This genome's genes are matched to them by orthology.
Class: Environmental Information Processing > Signaling molecules and interaction

[Interactions and regulation (reference wiring, genes placed by orthology)]
Acetylcholine activates chrm4b/129868935 [CHRM1]/129854098 [CHRM4].
L-Adrenaline/L-Noradrenaline activates adra1d/129841331 [ADRA1D].
Dopamine activates drd3 group (drd3, 129832443 [DRD2], 129857411 [DRD2], 129859089 [DRD3], 129855066 [DRD4]).
uts2b/129860316 [UTS2] activates 129829050 [UTS2R].
Anandamide/2-Arachidonoylglycerol activates 129817581 [CNR1].
129847481 [LYPD6] activates chrna2a group (chrna2a, chrna4b, chrna5, chrna6, chrnb1l, chrnb1, chrnb3a, chrnd, chrng, 129816263 [CHRNA1], 129817861 [CHRNA2], 129825575 [CHRNA2], 129834427 [CHRNA3], 129815683 [CHRNA4], 129834429 [CHRNA5], 129857982 [CHRNA9], 129854298 [CHRNB4]).
N-Acetylaspartylglutamate activates grin2db group (grin2db, grin3a, 129831287 [GRIN2D], 129818063 [GRIN3A]).
4-Aminobutanoate activates 129813017 [GABRA]/129821122 [GABRG]/129863413 [GABRR].
Acetylcholine activates chrna2a group.
Serotonin activates htr1d group (htr1d, htr1aa, 129817597 [HTR1], 129824959 [HTR1], 129820914 [HTR2], 129863487 [HTR2], 129829134 [HTR7], 129830018 [HTR7]).
Histamine activates hrh1 group (hrh1, 129851279 [HRH1], 129856719 [HRH2], 129834335 [HRH3]).
129828496 [GIP] activates 129821938 [GIPR].
ATP/UTP/ADP activates p2rx2 group (p2rx2, p2rx4a, 129840957 [P2RX3], 129826161 [P2RX4], 129832024 [P2RX5], 129826160 [P2RX7], 129853400 [P2RX7]).
L-Glutamate activates gria2b group (gria2b, grik1a, grin2db, grin3a, 129821989 [GRIA1], 129858394 [GRIA1], 129867970 [GRIA1], 129827971 [GRIA2], 129843361 [GRIK1], 129825955 [GRID2], 129831287 [GRIN2D], 129818063 [GRIN3A]).
L-Aspartate activates gria2b group.
L-Cysteate activates gria2b group.
L-Homocysteic acid activates gria2b group.
agt activates agtr2/129866924 [AGTR2].
apln activates aplnr2/129818574 [APLNR]/129864019 [APLNR].
lhb activates lhcgr/129828771 [LHCGR].
Melatonin activates mtnr1al group (mtnr1al, mtnr1ab, 129841314 [MTNR1A], 129855818 [MTNR1A]).
1-Acyl-sn-glycerol 3-phosphate activates lpar2b group (lpar2b, lpar3, 129869598 [LPAR1], 129823978 [LPAR2]).
pth2/129812070 [PTH2] activates pth1r/pth3r/129813694 [PTH1R].
adcyap1a/129822763 [ADCYAP] activates adcyap1r1a.
N-Arachidonyldopamine activates trpv1.
grp/129852811 [NMB] activates nmbr group (nmbr, grpr, 129825119 [NMBR], 129820782 [GRPR]).
Bombesin activates nmbr group.
pdyn activates oprm1/129863386 [OPRM1]/129861363 [OPRL1].
Morphine activates oprm1/129863386 [OPRM1]/129861363 [OPRL1].
Endomorphin-1/Endomorphin-2 activates oprm1/129863386 [OPRM1]/129861363 [OPRL1].
Prostaglandin E2 activates ptger1a/ptger3/129825443 [PTGER2].
Sphingosine 1-phosphate/Sphinganine 1-phosphate activates s1pr1 group (s1pr1, s1pr2, 129810988 [S1PR1], 129833157 [S1PR2], 129867314 [S1PR4]).
Leukotriene B4 activates ltb4r2b/129824546 [LTB4R2].
129839593 [VIP] activates vipr1a/ghrhr2/vipr1b.
N-Oleoyldopamine activates trpv1.
Anandamide activates trpv1.
Porphyrin activates tspo.
Palmitoylethanolamide activates trpv1.
Prostaglandin F2alpha activates ptgfr.
Prostaglandin I2 activates 129821847 [PTGIR].
Thromboxane A2 activates tbxa2r/129811069 [TBXA2R].
insl5a/129823739 [INSL5] activates rxfp1 group (rxfp1, 129858250 [RXFP1], 129810713 [RXFP3], 129831104 [RXFP3]).
L-Glutamate/L-Aspartate/L-Cysteate activates grm6a group (grm6a, 129811951 [GRM1], 129815264 [GRM2], 129815470 [GRM2], 129862422 [GRM3], 129851108 [GRM6], 129838763 [GRM8]).
Cortisol activates 129821260 [NR3C1] group (129821260 [NR3C1], 129827411 [NR3C1], 129858450 [NR3C1], 129868232 [NR3C1]).
Triiodothyronine/Thyroxine activates 129823813 [THRA] group (129823813 [THRA], 129829223 [THRA], 129842521 [THRA], 129855734 [THRA], 129820060 [THRB], 129831025 [THRB]).
edn1/129820398 [EDN1] activates 129841099 [EDNRA]/129841124 [EDNRA].
129838119 [TAC1] activates 129826555 [TACR1].
129838119 [TAC1] activates tacr2/129828675 [TACR2].
Adenosine activates adora1b group (adora1b, adora2b, 129851472 [ADORA1], 129817818 [ADORA2B]).
ATP/UTP/ADP activates p2ry10 group (p2ry10, 129822462 [P2RY2], 129815998 [P2RY1], 129822418 [P2RY1], 129827694 [P2RY4], 129858035 [P2RY4], si:dkey-6n21.13, 129865574 [LPAR6], 129822410 [P2RY13], 129822413 [P2RY13], 129822664 [P2RY13]).
Leukotriene C4/Leukotriene D4/Leukotriene E4 activates cysltr2b/129816054 [CYSLTR2]/129867841 [CYSLTR2].
4-Aminobutanoate activates 129857002 [GABBR].
lepb/129862263 [LEP] activates lepr/129855517 [LEPR].
prl/prl2/129855737 [PRL] activates prlra/prlrb.

[Genes]
si:dkey-33m11.8 (129814854): (RefSeq) trypsin [K01312; EC 3.4.21.4]
129819607: trypsin-3-like isoform X1 [K01312; EC 3.4.21.4]
129829800: trypsin I-P1-like [K01312; EC 3.4.21.4]
129837130: trypsin-3-like [K01312; EC 3.4.21.4]
129837749: trypsin-2-like [K01312; EC 3.4.21.4]
129848949: trypsin-2-like isoform X1 [K01312; EC 3.4.21.4]
129850348: trypsin-2-like isoform X1 [K01312; EC 3.4.21.4]
129856963: trypsin-2-like [K01312; EC 3.4.21.4]
129856966: trypsin-1-like [K01312; EC 3.4.21.4]
129857287: trypsin-3 [K01312; EC 3.4.21.4]
129860671: trypsin-like [K01312; EC 3.4.21.4]
129834221: prothrombin-like [K01313; EC 3.4.21.5]
f2 (129854086): (RefSeq) prothrombin [K01313; EC 3.4.21.5]
129825091: plasminogen-like [K01315; EC 3.4.21.7]
129825853: granzyme A-like [K01352; EC 3.4.21.78]
129825854: granzyme A-like [K01352; EC 3.4.21.78]
c5 (129853974): complement component 5 [K03994]
129868935: muscarinic acetylcholine receptor M1 [K04129]
129854098: muscarinic acetylcholine receptor M4 [K04132]
chrm4b (129862824): muscarinic acetylcholine receptor M4 [K04132]
129841331: adrenergic receptor alpha-1D [K04137]
adra1d (129855796): adrenergic receptor alpha-1D [K04137]
129832443: D(2)-like dopamine receptor [K04145]
129857411: D(2) dopamine receptor A-like [K04145]
drd3 (129823171): dopamine receptor D3 [K04146]
129859089: dopamine receptor D3 [K04146]
129855066: D(4) dopamine receptor-like isoform X1 [K04147]
hrh1 (129815790): histamine receptor H1 [K04149]
129851279: histamine receptor H1 [K04149]
129856719: histamine H2 receptor-like [K04150]
129834335: histamine H3 receptor-like [K04151]
htr1d (129811441): 5-hydroxytryptamine receptor 1D [K04153]
129817597: 5-hydroxytryptamine receptor 1B-like [K04153]
129824959: 5-hydroxytryptamine receptor 1B-like [K04153]
htr1aa (129853853): 5-hydroxytryptamine (serotonin) receptor 1A a [K04153]
129820914: 5-hydroxytryptamine receptor 2A-like isoform X1 [K04157]
129863487: 5-hydroxytryptamine receptor 2A-like [K04157]
129829134: 5-hydroxytryptamine receptor 7-like [K04163]
129830018: 5-hydroxytryptamine receptor 7-like [K04163]
129866924: angiotensin II receptor type 2 [K04167]
agtr2 (129868593): angiotensin II receptor type 2 [K04167]
nmbr (129817458): neuromedin B receptor [K04168]
129825119: neuromedin B receptor [K04168]
129820782: gastrin-releasing peptide receptor [K04169]
grpr (129859970): gastrin-releasing peptide receptor [K04169]
129818574: apelin receptor B-like [K04174]
aplnr2 (129854080): apelin receptor 2 [K04174]
129864019: apelin receptor B-like [K04174]
129841099: endothelin receptor type B-like [K04197]
129841124: endothelin receptor type B-like [K04197]
129829365: melanocortin 3 receptor [K04201]
mc3r (129860312): melanocortin 3 receptor [K04201]
oprm1 (129828829): mu-type opioid receptor [K04215]
129863386: mu-type opioid receptor [K04215]
129861363: nociceptin receptor-like [K04216]
sstr1b (129865869): somatostatin receptor type 1 [K04217]
129825084: somatostatin receptor type 5-like [K04219]
129826555: substance-P receptor-like [K04222]
129828675: tachykinin receptor 2 [K04223]
tacr2 (129860377): tachykinin receptor 2 [K04223]
129815279: isotocin receptor-like [K04229]
hcrtr2 (129828707): hypocretin (orexin) receptor 2 [K04239]
129829050: urotensin-2 receptor-like [K04241]
fshr (129829106): follicle stimulating hormone receptor [K04247]
129828771: lutropin-choriogonadotropic hormone receptor-like [K04248]
lhcgr (129828788): lutropin-choriogonadotropic hormone receptor isoform X1 [K04248]
ptger1a (129839699): prostaglandin E receptor 1a (subtype EP1) [K04258]
129825443: prostaglandin E2 receptor EP2 subtype-like [K04259]
ptger3 (129811100): prostaglandin E receptor 3 [K04260]
ptgfr (129867400): prostaglandin F receptor [K04262]
129821847: prostacyclin receptor-like [K04263]
129811069: thromboxane A2 receptor [K04264]
tbxa2r (129867436): thromboxane A2 receptor [K04264]
adora1b (129829493): adenosine receptor A1b [K04265]
129851472: adenosine receptor A1-like [K04265]
129817818: adenosine receptor A2b [K04267]
adora2b (129868312): adenosine receptor A2b [K04267]
129822462: P2Y purinoceptor 2-like [K04269]
129815998: P2Y purinoceptor 1-like [K04270]
129822418: P2Y purinoceptor 1-like [K04270]
129827694: P2Y purinoceptor 4 [K04271]
129858035: P2Y purinoceptor 4 [K04271]
si:dkey-6n21.13 (129864828): P2Y purinoceptor 4 [K04271]
129865574: lysophosphatidic acid receptor 6-like [K04273]
p2ry10 (129858567): P2Y purinoceptor 10 [K04274]
129817581: cannabinoid receptor type 1A-like [K04277]
129819975: gonadotropin-releasing hormone II receptor-like [K04280]
129837587: gonadotropin-releasing hormone II receptor-like [K04280]
129862467: gonadotropin-releasing hormone II receptor-like [K04280]
mtnr1al (129827435): melatonin receptor type 1A [K04285]
mtnr1ab (129827563): melatonin receptor type 1A [K04285]
129841314: melatonin receptor type 1A [K04285]
129855818: melatonin receptor type 1A [K04285]
129810988: sphingosine 1-phosphate receptor 1 [K04288]
s1pr1 (129867558): sphingosine 1-phosphate receptor 1 [K04288]
129869598: lysophosphatidic acid receptor 1 [K04289]
129823978: lysophosphatidic acid receptor 2 [K04291]
lpar2b (129839474): lysophosphatidic acid receptor 2 [K04291]
s1pr2 (129830771): sphingosine 1-phosphate receptor 2 [K04292]
129833157: sphingosine 1-phosphate receptor 2 [K04292]
129867314: sphingosine 1-phosphate receptor 4-like [K04293]
lpar3 (129811120): lysophosphatidic acid receptor 3 [K04294]
ltb4r2b (129813840): leukotriene B4 receptor 2 [K04297]
129824546: leukotriene B4 receptor 2 [K04297]
rxfp1 (129827973): relaxin family peptide receptor 1 [K04306]
129858250: relaxin family peptide receptor 1 [K04306]
129816054: cysteinyl leukotriene receptor 2 [K04323]
cysltr2b (129822676): cysteinyl leukotriene receptor 2 [K04323]
129867841: cysteinyl leukotriene receptor 2 [K04323]
129821938: glucagon receptor-like isoform X1 [K04580]
129813694: parathyroid hormone receptor 1 [K04585]
pth1r (129824488): parathyroid hormone receptor 1 [K04585]
pth3r (129854575): parathyroid hormone receptor 1 [K04585]
adcyap1r1a (129823616): pituitary adenylate cyclase-activating polypeptide type I receptor [K04587]
vipr1a (129813554): vasoactive intestinal peptide receptor 1 [K04589]
ghrhr2 (129857504): vasoactive intestinal peptide receptor 1 [K04589]
vipr1b (129858914): vasoactive intestinal peptide receptor 1 [K04589]
129811951: metabotropic glutamate receptor 1-like isoform X1 [K04603]
129815264: metabotropic glutamate receptor 2-like isoform X1 [K04605]
129815470: metabotropic glutamate receptor 2-like [K04605]
129862422: metabotropic glutamate receptor 3-like [K04606]
129851108: metabotropic glutamate receptor 6 [K04608]
grm6a (129861199): metabotropic glutamate receptor 6 [K04608]
129838763: metabotropic glutamate receptor 8-like isoform X1 [K04610]
129857002: gamma-aminobutyric acid type B receptor subunit 2-like [K04615]
129816263: acetylcholine receptor subunit alpha-like [K04803]
chrna2a (129811400): nicotinic acetylcholine receptor alpha-2 [K04804]
129817861: nicotinic acetylcholine receptor alpha-2 [K04804]
129825575: nicotinic acetylcholine receptor alpha-2 [K04804]
129834427: nicotinic acetylcholine receptor alpha-3 [K04805]
129815683: nicotinic acetylcholine receptor alpha-4 [K04806]
chrna4b (129830196): nicotinic acetylcholine receptor alpha-4 [K04806]
129834429: nicotinic acetylcholine receptor alpha-5 [K04807]
chrna5 (129854294): nicotinic acetylcholine receptor alpha-5 [K04807]
chrna6 (129842083): neuronal acetylcholine receptor subunit alpha-6 isoform X1 [K04808]
129857982: nicotinic acetylcholine receptor alpha-9 [K04810]
chrnb1l (129835329): nicotinic acetylcholine receptor beta-1 [K04812]
chrnb1 (129865450): nicotinic acetylcholine receptor beta-1 [K04812]
chrnb3a (129827857): nicotinic acetylcholine receptor beta-3 [K04814]
129854298: neuronal acetylcholine receptor subunit beta-4-like [K04815]
chrnd (129823202): nicotinic acetylcholine receptor delta [K04816]
chrng (129842317): nicotinic acetylcholine receptor gamma [K04818]
lepr (129810754): leptin receptor [K05062]
129855517: leptin receptor [K05062]
prlra (129812407): prolactin receptor [K05081]
prlrb (129853277): prolactin receptor [K05081]
129813017: gamma-aminobutyric acid receptor subunit alpha-2-like isoform X1 [K05175]
129821122: gamma-aminobutyric acid receptor subunit gamma-2 isoform X1 [K05186]
129863413: gamma-aminobutyric acid receptor subunit rho-3-like [K05190]
129821989: glutamate receptor 1-like isoform X1 [K05197]
129858394: glutamate receptor 1-like isoform X1 [K05197]
129867970: glutamate receptor 1-like isoform X1 [K05197]
129827971: glutamate receptor 2 [K05198]
gria2b (129858255): glutamate receptor 2 [K05198]
129843361: glutamate receptor, ionotropic kainate 1 [K05201]
grik1a (129864143): glutamate receptor, ionotropic kainate 1 [K05201]
129825955: glutamate receptor ionotropic, delta-2-like isoform X1 [K05207]
129831287: glutamate receptor ionotropic, NMDA 2D-like [K05212]
grin2db (129841915): glutamate receptor ionotropic, NMDA 2D [K05212]
129818063: glutamate receptor ionotropic, NMDA 3A [K05213]
grin3a (129833509): glutamate receptor ionotropic, NMDA 3A [K05213]
p2rx2 (129825805): P2X purinoceptor 2 [K05216]
129840957: P2X purinoceptor 3-like isoform X1 [K05217]
p2rx4a (129818926): P2X purinoceptor 4 [K05218]
129826161: P2X purinoceptor 4 [K05218]
129832024: P2X purinoceptor 5-like [K05219]
129826160: P2X purinoceptor 4-like isoform X1 [K05220]
129853400: P2X purinoceptor 4-like [K05220]
trpv1 (129868314): transient receptor potential cation channel subfamily V member 1 [K05222]
129852811: bombesin-like [K05223]
grp (129812585): gastrin-releasing peptide [K05224]
apln (129828002): apelin [K05225]
cckb (129819859): cholecystokinin [K05226]
129830718: cholecystokinin [K05226]
129838119: protachykinin-like [K05239]
129829663: tachykinin 3 [K05240]
tac3a (129860545): tachykinin 3 [K05240]
uts2b (129815993): urotensin 2 [K05248]
129860316: urotensin 2 [K05248]
129811166: neuromedin U [K05249]
nmu (129855397): neuromedin U [K05249]
129815947: thyrotropin subunit beta [K05251]
ghrl (129851542): ghrelin [K05254]
129828496: gastric inhibitory polypeptide-like [K05258]
ghrh (129814997): growth hormone-releasing hormone [K05260]
129822763: pituitary adenylate cyclase-activating polypeptide [K05262]
adcyap1a (129859389): pituitary adenylate cyclase-activating polypeptide [K05262]
129839593: VIP peptides-like [K05264]
mlnr (129822675): motilin receptor [K05266]
129822775: prolactin-releasing peptide [K05269]
prlh2 (129859407): prolactin-releasing peptide [K05269]
129862263: leptin [K05424]
lepb (129864980): leptin [K05424]
129822748: somatotropin [K05438]
129832875: somatotropin-2 [K05438]
prl (129823804): prolactin [K05439]
129855737: prolactin [K05439]
prl2 (129864777): prolactin [K05439]
129823813: thyroid hormone receptor alpha isoform X1 [K05547]
129829223: thyroid hormone receptor alpha-like isoform X1 [K05547]
129842521: thyroid hormone receptor alpha-like isoform X1 [K05547]
129855734: thyroid hormone receptor alpha-like isoform X1 [K05547]
tspo (129844309): translocator protein [K05770]
129821260: glucocorticoid receptor-like [K05771]
129827411: glucocorticoid receptor-like isoform X1 [K05771]
129858450: glucocorticoid receptor-like isoform X1 [K05771]
129868232: glucocorticoid receptor isoform X1 [K05771]
129864803: calcitonin gene-related peptide 1-like [K08039]
129820060: thyroid hormone receptor beta isoform X1 [K08362]
129831025: thyroid hormone receptor beta-like isoform X1 [K08362]
129824030: G-protein coupled receptor 54-like [K08374]
129822410: P2Y purinoceptor 13-like [K08388]
129822413: P2Y purinoceptor 13-like [K08388]
129822664: P2Y purinoceptor 13-like [K08388]
129810713: relaxin-3 receptor 1-like [K08397]
129831104: relaxin-3 receptor 1-like [K08397]
lhb (129828817): lutropin subunit beta [K08521]
agt (129828834): angiotensinogen [K09821]
129854401: calcitonin-1 isoform X1 [K12332]
129854987: calcitonin-1-like isoform X1 [K12332]
129862777: calcitonin-1-like isoform X1 [K12332]
pdyn (129830200): proenkephalin B (prodynorphin) [K15840]
129820398: endothelin-1 [K16366]
edn1 (129830940): endothelin-1 [K16366]
129823739: insulin-like 5 [K22001]
insl5a (129854775): insulin-like 5 [K22001]
129817432: UI-like [K23142]
129812070: tuberoinfundibular peptide of 39 residues [K23143]
pth2 (129813124): tuberoinfundibular peptide of 39 residues [K23143]
adm2a (129865158): protein ADM2a [K25343]
129847481: ly6/PLAUR domain-containing protein 6-like [K25367]
gpha2 (129835779): glycoprotein hormone alpha-2 [K25483]
129864832: glycoprotein hormone alpha-2 [K25483]
gphb5 (129811758): glycoprotein hormone beta-5 [K25484]
129835780: glycoprotein hormone beta-5 [K25484]
129820901: neuromedin S [K25690]
129830542: pro-FMRFamide-related neuropeptide VF [K25692]
